# Glycerophospholipid metabolism - Sulfurospirillum halorespirans
KEGG pathway shal00564
Organism: Sulfurospirillum halorespirans (Prokaryotes > Bacteria > Campylobacterota > Sulfurospirillum)
Projected from a reference pathway through KEGG orthologs, so not all of it need apply to this organism.
Class: Metabolism > Lipid metabolism

## Phosphatidylethanolamine (PE) biosynthesis, PA => PS => PE (module M00093, complete in this genome)
1) Phosphatidate => CDP-diacylglycerol. CTP + Phosphatidate <=> Diphosphate + CDP-diacylglycerol (R01799, EC 2.7.7.41). Catalysed by phosphatidate cytidylyltransferase: SHALO_2949.
2) CDP-diacylglycerol => Phosphatidylserine. CDP-diacylglycerol + L-Serine <=> CMP + Phosphatidylserine (R01800, EC 2.7.8.8). Catalysed by CDP-diacylglycerol---serine O-phosphatidyltransferase: SHALO_2202.
3) Phosphatidylserine => Phosphatidylethanolamine. Phosphatidylserine <=> Phosphatidylethanolamine + CO2 (R02055, EC 4.1.1.65). Catalysed by phosphatidylserine decarboxylase: SHALO_0979, SHALO_2203.

## Further reactions
1,2-Diacyl-sn-glycerol => Phosphatidate. ATP + 1,2-Diacyl-sn-glycerol <=> ADP + Phosphatidate (R02240, EC 2.7.1.107). Catalysed by diacylglycerol kinase (ATP): SHALO_0136.
Phosphatidylcholine => 1-Acyl-sn-glycero-3-phosphocholine. Phosphatidylcholine + H2O <=> 1-Acyl-sn-glycero-3-phosphocholine + Fatty acid (R01315, EC 3.1.1.4). Catalysed by phospholipase A1/A2: SHALO_2966.
Phosphatidylcholine => 2-Acyl-sn-glycero-3-phosphocholine. Phosphatidylcholine + H2O <=> 2-Acyl-sn-glycero-3-phosphocholine + Fatty acid (R01316, EC 3.1.1.32). Catalysed by phospholipase A1/A2: SHALO_2966.
sn-Glycerol 3-phosphate <=> Glycerone phosphate. sn-Glycerol 3-phosphate + NAD+ <=> Glycerone phosphate + NADH + H+ (R00842, EC 1.1.1.94). Catalysed by glycerol-3-phosphate dehydrogenase (NAD(P)+): SHALO_1378.
1-Acyl-sn-glycerol 3-phosphate => Phosphatidate. Phosphatidate + CoA <=> 1-Acyl-sn-glycerol 3-phosphate + Acyl-CoA (R02241, EC 2.3.1.51). Catalysed by 1-acyl-sn-glycerol-3-phosphate acyltransferase: SHALO_1766.
sn-Glycerol 3-phosphate <=> Glycerone phosphate. sn-Glycerol 3-phosphate + NADP+ <=> Glycerone phosphate + NADPH + H+ (R00844, EC 1.1.1.94). Catalysed by glycerol-3-phosphate dehydrogenase (NAD(P)+): SHALO_1378.
sn-Glycerol 3-phosphate => 1-Acyl-sn-glycerol 3-phosphate. Acyl phosphate + sn-Glycerol 3-phosphate <=> 1-Acyl-sn-glycerol 3-phosphate + Orthophosphate (R12241, EC 2.3.1.275). Catalysed by acyl phosphate:glycerol-3-phosphate acyltransferase: SHALO_0282.
Phosphatidylserine => 2-Acyl-sn-glycero-3-phosphoserine. Phosphatidylserine + H2O <=> 2-Acyl-sn-glycero-3-phosphoserine + Fatty acid (R04034, EC 3.1.1.32). Catalysed by phospholipase A1/A2: SHALO_2966.
Phosphatidylethanolamine => 1-Acyl-sn-glycero-3-phosphoethanolamine. Phosphatidylethanolamine + H2O <=> 1-Acyl-sn-glycero-3-phosphoethanolamine + Fatty acid (R02053, EC 3.1.1.4). Catalysed by phospholipase A1/A2: SHALO_2966.
Phosphatidylethanolamine => 2-Acyl-sn-glycero-3-phosphoethanolamine. Phosphatidylethanolamine + H2O <=> 2-Acyl-sn-glycero-3-phosphoethanolamine + Fatty acid (R02054, EC 3.1.1.32). Catalysed by phospholipase A1/A2: SHALO_2966.
2-Acyl-sn-glycero-3-phosphoethanolamine => Phosphatidylethanolamine. Acyl-[acyl-carrier protein] + 2-Acyl-sn-glycero-3-phosphoethanolamine <=> Acyl-carrier protein + Phosphatidylethanolamine (R04864, EC 2.3.1.40). Catalysed by acyl-[acyl-carrier-protein]-phospholipid O-acyltransferase / long-chain-fatty-acid--[acyl-carrier-protein] ligase: SHALO_2087.
CDP-diacylglycerol => Phosphatidylglycerophosphate. CDP-diacylglycerol + sn-Glycerol 3-phosphate <=> CMP + Phosphatidylglycerophosphate (R01801, EC 2.7.8.5). Catalysed by CDP-diacylglycerol---glycerol-3-phosphate 3-phosphatidyltransferase: SHALO_1438.
Phosphatidylglycerophosphate => Phosphatidylglycerol. Phosphatidylglycerophosphate + H2O <=> Phosphatidylglycerol + Orthophosphate (R02029, EC 3.1.3.27). Catalysed by phosphatidylglycerophosphatase A: SHALO_2156.

## Modules complete in this genome
Phosphatidylethanolamine (PE) biosynthesis, PA => PS => PE (M00093)
